# External stimuli response > biotic stress > pathogen effector > ETI (effector-triggered immunity) network

Organism: Chondrus crispus
Source: MapMan bin assignment (Mercator4 X4, Ensembl Plants 39)

External stimuli response > biotic stress > pathogen effector > ETI (effector-triggered immunity) network > SGT1 co-regulator (1):
- CHC_T00007448001 (hypothetical protein)

External stimuli response > biotic stress > pathogen effector > ETI (effector-triggered immunity) network > SOBER/TIPSY suppressor (2):
CHC_T00008581001, CHC_T00009177001

Identifier: 26.6.2.2
Parent bin: External stimuli response > biotic stress > pathogen effector
Child terms with annotated genes: External stimuli response > biotic stress > pathogen effector > ETI (effector-triggered immunity) network > SGT1 co-regulator (1); External stimuli response > biotic stress > pathogen effector > ETI (effector-triggered immunity) network > SOBER/TIPSY suppressor (2)
